Organism: Nocardiopsis gilva YIM 90087. Proteins placed by automatic annotation (unreviewed entries).

Member: 6-carboxytetrahydropterin synthase (EC 4.1.2.50). Genes: CDO52_03875 (A0A223S1Q7)
  7,8-dihydroneopterin 3'-triphosphate + H2O = 6-carboxy-5,6,7,8-tetrahydropterin + triphosphate + acetaldehyde + 2 H(+) [RHEA:27966]

Pathway: 7-cyano-7-deazaguanine biosynthesis (purine metabolism) in Nocardiopsis gilva YIM 90087.
